Organism: Mus musculus (translated from human by orthology)

Regulation collected from pathway and interaction resources:
- Mnt (Max-binding protein MNT) induces transcription of [this gene product] [ExTRI, NTNU.Curated; PMID 12614847]
- Rarb (Retinoic acid receptor beta) induces transcription of [this gene product] [ExTRI, NTNU.Curated; PMID 12614847]
- Binding partners, no direction known: Morn3 [HuRI, IntAct; PMID 25416956, 31515488, 32296183]

Target: Rsph1
Identifier: Q8VIG3
Protein name: Radial spoke head 1 homolog